Organism: Xenopus tropicalis

Receptors in cell-cell communication lists:
1. itga4: listed by ConnectomeDB2025; inferred from the human pair; PMID 10816592
2. itga9: listed by ConnectomeDB2025; inferred from the human pair; PMID 10816592
3. itgb1: listed by ConnectomeDB2025; inferred from the human pair; PMID 10816592

Ligand: f13a1